Pathway: Lysine degradation - Musca domestica (house fly)
KEGG pathway mde00310
Organism: Musca domestica (house fly) (Eukaryotes > Animals > Insects > Diptera)
The steps and any description are KEGG's general ones. This genome's genes are matched to them by orthology.
Class: Metabolism > Amino acid metabolism

## Lysine degradation, lysine => saccharopine => acetoacetyl-CoA (module M00032, partly present)
1) L-Lysine => N6-(L-1,3-Dicarboxypropyl)-L-lysine. N6-(L-1,3-Dicarboxypropyl)-L-lysine + NADP+ + H2O <=> L-Lysine + 2-Oxoglutarate + NADPH + H+ (R00716, EC 1.5.1.8). Catalysed by alpha-aminoadipic semialdehyde synthase: LKRSDH (101897193).
2) N6-(L-1,3-Dicarboxypropyl)-L-lysine <=> L-2-Aminoadipate 6-semialdehyde. N6-(L-1,3-Dicarboxypropyl)-L-lysine + NAD+ + H2O <=> L-Glutamate + L-2-Aminoadipate 6-semialdehyde + NADH + H+ (R02313, EC 1.5.1.9). Catalysed by alpha-aminoadipic semialdehyde synthase: LKRSDH.
3) L-2-Aminoadipate 6-semialdehyde => L-2-Aminoadipate. L-2-Aminoadipate 6-semialdehyde + NAD+ + H2O <=> L-2-Aminoadipate + NADH + H+ (R03102, EC 1.2.1.31). Catalysed by aldehyde dehydrogenase family 7 member A1: Aldh7A1 (101888197). Alternatively: L-2-Aminoadipate 6-semialdehyde + NADP+ + H2O <=> L-2-Aminoadipate + NADPH + H+ (R03103, EC 1.2.1.31). Catalysed by aldehyde dehydrogenase family 7 member A1: Aldh7A1.
4) L-2-Aminoadipate <=> 2-Oxoadipate. Reaction R01939. No gene is listed for this step.
5) 2-Oxoadipate + Enzyme N6-(lipoyl)lysine => [Dihydrolipoyllysine-residue succinyltransferase] S-glutaryldihydrolipoyllysine. 2-Oxoadipate + Enzyme N6-(lipoyl)lysine <=> [Dihydrolipoyllysine-residue succinyltransferase] S-glutaryldihydrolipoyllysine + CO2 (R01940, EC 1.2.4.-). Catalysed by 2-oxoadipate dehydrogenase E1 component: 101890127. Alternatively: 2-Oxoadipate + Thiamin diphosphate <=> 4-Carboxy-1-hydroxybutyryl-ThPP + CO2 (R13166, EC 1.2.4.-). Catalysed by 2-oxoadipate dehydrogenase E1 component: 101890127. Then: 4-Carboxy-1-hydroxybutyryl-ThPP + Enzyme N6-(lipoyl)lysine <=> [Dihydrolipoyllysine-residue succinyltransferase] S-glutaryldihydrolipoyllysine + Thiamin diphosphate (R13167, EC 1.2.4.-). Catalysed by 2-oxoadipate dehydrogenase E1 component: 101890127.
6) [Dihydrolipoyllysine-residue succinyltransferase] S-glutaryldihydrolipoyllysine => Glutaryl-CoA. Glutaryl-CoA + Enzyme N6-(dihydrolipoyl)lysine <=> CoA + [Dihydrolipoyllysine-residue succinyltransferase] S-glutaryldihydrolipoyllysine (R02571, EC 2.3.1.61). Catalysed by 2-oxoglutarate dehydrogenase E2 component (dihydrolipoamide succinyltransferase): 101891649.
  Alternative to steps 5-6: 2-Oxoadipate => Glutaryl-CoA. 2-Oxoadipate + CoA + NAD+ <=> Glutaryl-CoA + CO2 + NADH + H+ (R01933, EC 1.2.1.-). Catalysed by dihydrolipoyl dehydrogenase: 101890233; 2-oxoglutarate dehydrogenase E2 component (dihydrolipoamide succinyltransferase): 101891649; 2-oxoadipate dehydrogenase E1 component: 101890127.
7) New starting compound: Enzyme N6-(dihydrolipoyl)lysine => Enzyme N6-(lipoyl)lysine. Enzyme N6-(dihydrolipoyl)lysine + NAD+ <=> Enzyme N6-(lipoyl)lysine + NADH + H+ (R07618, EC 1.8.1.4). Catalysed by dihydrolipoyl dehydrogenase: 101890233.
8) From the product of step 6: Glutaryl-CoA => Crotonoyl-CoA. Glutaryl-CoA + Electron-transferring flavoprotein <=> Crotonoyl-CoA + Reduced electron-transferring flavoprotein + CO2 (R02488, EC 1.3.8.6). Catalysed by glutaryl-CoA dehydrogenase: 101891889, 131806828.
9) Crotonoyl-CoA => (S)-3-Hydroxybutanoyl-CoA. (S)-3-Hydroxybutanoyl-CoA <=> Crotonoyl-CoA + H2O (R03026, EC 4.2.1.17). Catalysed by enoyl-CoA hydratase: Echs1 (101889661); enoyl-CoA hydratase / long-chain 3-hydroxyacyl-CoA dehydrogenase: Mtpalpha (101889137).
10) (S)-3-Hydroxybutanoyl-CoA <=> Acetoacetyl-CoA. Reaction R01975. No gene is listed for this step.

## Further reactions
  Acetoacetyl-CoA => Acetyl-CoA. 2 Acetyl-CoA <=> CoA + Acetoacetyl-CoA (R00238, EC 2.3.1.9). Catalysed by acetyl-CoA C-acetyltransferase: Acat1 (101891048), 101896285, Acat2 (101900357).
  Protein lysine => Procollagen 5-hydroxy-L-lysine. Protein lysine + 2-Oxoglutarate + Oxygen <=> Procollagen 5-hydroxy-L-lysine + Succinate + CO2 (R03376, EC 1.14.11.4). Catalysed by procollagen-lysine,2-oxoglutarate 5-dioxygenase, invertebrate: Plod (101889267), 101894952.
  Procollagen 5-hydroxy-L-lysine => 5-(D-Galactosyloxy)-L-lysine-procollagen. UDP-alpha-D-galactose + Procollagen 5-hydroxy-L-lysine <=> UDP + 5-(D-Galactosyloxy)-L-lysine-procollagen (R03380, EC 2.4.1.50). Catalysed by collagen beta-1,O-galactosyltransferase: 101895701.
  L-Hydroxylysine => 5-Phosphooxy-L-lysine. GTP + L-Hydroxylysine <=> GDP + 5-Phosphooxy-L-lysine (R03378, EC 2.7.1.81). Catalysed by hydroxylysine kinase: 101898827.
  Protein lysine => Protein N6-methyl-L-lysine. Protein lysine + S-Adenosyl-L-methionine <=> Protein N6-methyl-L-lysine + S-Adenosyl-L-homocysteine (R03875, EC 2.1.1.354, 2.1.1.355, 2.1.1.356, 2.1.1.357, 2.1.1.359, 2.1.1.360, 2.1.1.361, 2.1.1.367, 2.1.1.60). Catalysed by [histone H3]-lysine9 N-methyltransferase (ecotropic virus integration site 1 protein): 101890702, 131805510; [histone H3]-lysine4 N-trimethyltransferase ASH1L: 101901319, 131805647; [histone H3]-lysine4 N-trimethyltransferase MLL3: 101890357; [histone H3]-lysine9 N-trimethyltransferase SUV39H: 101894917; [histone H3]-lysine9 N-trimethyltransferase EHMT: 101896182, G9a (131802332); [histone H3]-lysine4 N-trimethyltransferase SETD1: Set1 (101899383); [histone H3]-lysine36 N-trimethyltransferase: Set2 (101890762); [histone H3]-lysine36 N-dimethyltransferase NSD2: NSD (101899586); [histone H3]-lysine4/36 N-trimethyltransferase SMYD: Smyd3 (101892988); [histone H3]-lysine79 N-trimethyltransferase: gpp (101896384); [histone H4]-lysine20 N-methyltransferase SETD8: 101900242, 131803727; [histone H3]-lysine27 N-trimethyltransferase EZH2: 101887292, 131800424; calmodulin-lysine N-methyltransferase: 101900272.
  Protein N6-methyl-L-lysine => Protein N6,N6-dimethyl-L-lysine. S-Adenosyl-L-methionine + Protein N6-methyl-L-lysine <=> S-Adenosyl-L-homocysteine + Protein N6,N6-dimethyl-L-lysine (R04866, EC 2.1.1.354, 2.1.1.355, 2.1.1.356, 2.1.1.357, 2.1.1.359, 2.1.1.360, 2.1.1.362, 2.1.1.60). Catalysed by [histone H3]-lysine4 N-trimethyltransferase ASH1L: 101901319, 131805647; [histone H3]-lysine4 N-trimethyltransferase MLL3: 101890357; [histone H3]-lysine9 N-trimethyltransferase SUV39H: 101894917; [histone H3]-lysine9 N-trimethyltransferase EHMT: 101896182, G9a; [histone H3]-lysine4 N-trimethyltransferase SETD1: Set1; [histone H3]-lysine36 N-trimethyltransferase: Set2; [histone H3]-lysine36 N-dimethyltransferase NSD2: NSD; [histone H3]-lysine4/36 N-trimethyltransferase SMYD: Smyd3; [histone H3]-lysine79 N-trimethyltransferase: gpp; [histone H4]-N-methyl-L-lysine20 N-methyltransferase: 101897840, 131800345; [histone H3]-lysine27 N-trimethyltransferase EZH2: 101887292, 131800424; calmodulin-lysine N-methyltransferase: 101900272.
  Protein N6,N6-dimethyl-L-lysine => Protein N6,N6,N6-trimethyl-L-lysine. S-Adenosyl-L-methionine + Protein N6,N6-dimethyl-L-lysine <=> S-Adenosyl-L-homocysteine + Protein N6,N6,N6-trimethyl-L-lysine (R04867, EC 2.1.1.354, 2.1.1.355, 2.1.1.356, 2.1.1.359, 2.1.1.360, 2.1.1.366, 2.1.1.60). Catalysed by [histone H3]-lysine4 N-trimethyltransferase ASH1L: 101901319, 131805647; [histone H3]-lysine4 N-trimethyltransferase MLL3: 101890357; [histone H3]-lysine9 N-trimethyltransferase SUV39H: 101894917; [histone H3]-lysine9 N-trimethyltransferase EHMT: 101896182, G9a; [histone H3]-N6,N6-dimethyl-lysine9 N-methyltransferase: egg (101893339); [histone H3]-lysine4 N-trimethyltransferase SETD1: Set1; [histone H3]-lysine36 N-trimethyltransferase: Set2; [histone H3]-lysine36 N-dimethyltransferase NSD2: NSD; [histone H3]-lysine4/36 N-trimethyltransferase SMYD: Smyd3; [histone H3]-lysine79 N-trimethyltransferase: gpp; [histone H3]-lysine27 N-trimethyltransferase EZH2: 101887292, 131800424; calmodulin-lysine N-methyltransferase: 101900272.
  N6,N6,N6-Trimethyl-L-lysine => (3S)-3-Hydroxy-N6,N6,N6-trimethyl-L-lysine. N6,N6,N6-Trimethyl-L-lysine + 2-Oxoglutarate + Oxygen <=> (3S)-3-Hydroxy-N6,N6,N6-trimethyl-L-lysine + Succinate + CO2 (R03451, EC 1.14.11.8). Catalysed by trimethyllysine dioxygenase: 101901622.
  4-Trimethylammoniobutanal => 4-Trimethylammoniobutanoate. 4-Trimethylammoniobutanal + NAD+ + H2O <=> 4-Trimethylammoniobutanoate + NADH + H+ (R03283, EC 1.2.1.3). Catalysed by aldehyde dehydrogenase (NAD+): Aldh (101888165), 101889026, 131806636; aldehyde dehydrogenase family 7 member A1: Aldh7A1.
  4-Trimethylammoniobutanoate => Carnitine. 4-Trimethylammoniobutanoate + 2-Oxoglutarate + Oxygen <=> Carnitine + Succinate + CO2 (R02397, EC 1.14.11.1). Catalysed by gamma-butyrobetaine dioxygenase: 101893754, 101894750, Tmlh (101901706).

## Compounds on the reference map, across all species
Acetyl-CoA; 2-Oxoglutarate; Glycine; Succinate; L-Lysine; Thiamin diphosphate; Butanoyl-CoA; Acetoacetate; 2-Oxoadipate; Acetoacetyl-CoA; L-Pipecolate; 5-Aminopentanoate; N6-(L-1,3-Dicarboxypropyl)-L-lysine; (S)-2,3,4,5-Tetrahydropyridine-2-carboxylate; Carnitine; Glutarate; Glutaryl-CoA; D-Lysine; Crotonoyl-CoA; L-2-Aminoadipate; 5-Aminopentanamide; (R)-2-Hydroxyglutarate; (3S)-3,6-Diaminohexanoate; (S)-3-Hydroxybutanoyl-CoA; 4-Trimethylammoniobutanal; 4-Trimethylammoniobutanoate; (3S,5S)-3,5-Diaminohexanoate; Procollagen 5-hydroxy-L-lysine; (3S)-3-Hydroxy-N6,N6,N6-trimethyl-L-lysine; Cadaverine; Protein lysine; N6-Acetyl-L-lysine; 5-Acetamidopentanoate; (S)-2-Hydroxyglutarate; 6-Amino-2-oxohexanoate; 5-Oxopentanoate; 5-Phosphooxy-L-lysine; (S)-5-Amino-3-oxohexanoic acid; N6,N6,N6-Trimethyl-L-lysine; D-Lysopine; L-2-Aminoadipate 6-semialdehyde; Delta1-Piperideine-2-carboxylate; 5-(D-Galactosyloxy)-L-lysine-procollagen; (2R,5S)-2,5-Diaminohexanoate; L-3-Aminobutyryl-CoA; Protein N6-methyl-L-lysine; Protein N6,N6-dimethyl-L-lysine; Protein N6,N6,N6-trimethyl-L-lysine; 6-Acetamido-2-oxohexanoate; 2-Amino-5-oxohexanoate; [Dihydrolipoyllysine-residue succinyltransferase] S-glutaryldihydrolipoyllysine; 5-Aminopentanal; Enzyme N6-(lipoyl)lysine; Enzyme N6-(dihydrolipoyl)lysine; L-Hydroxylysine; 4-Carboxy-1-hydroxybutyryl-ThPP

## Related pathways
  Citrate cycle (TCA cycle); Biotin metabolism
